Cellular respiration > oxidative phosphorylation > cytochrome c oxidase complex > accessory assembly components > membrane insertase component COX18/Oxa1
Davidia involucrata, MapMan bin assignment (PLAZA 5.0)

Identifier: 2.4.5.2.6
Parent bin: Cellular respiration > oxidative phosphorylation > cytochrome c oxidase complex > accessory assembly components

Genes assigned to this bin (2):
- Dinv37532
- Dinv38832
